Pathway: Methane metabolism - Sphingobacterium mizutaii
KEGG pathway smiz00680
Organism: Sphingobacterium mizutaii (Prokaryotes > Bacteria > Bacteroidota > Sphingobacterium)
The steps and any description are KEGG's general ones. This genome's genes are matched to them by orthology.
Class: Metabolism > Energy metabolism

Methane is metabolized principally by methanotrophs and methanogens in the global carbon cycle. Methanotrophs consume methane as the only source of carbon, while methanogens produce methane as a metabolic byproduct. Methylotrophs, which are microorganisms that can obtain energy for growth by oxidizing one-carbon compounds, such as methanol and methane, are situated between methanotrophs and methanogens. Methanogens can obtain energy for growth by converting a limited number of substrates to methane under anaerobic conditions. Three types of methanogenic pathways are known: CO2 to methane, methanol to methane, and acetate to methane. Methanogens use 2-mercaptoethanesulfonate (CoM; coenzyme M) as the terminal methyl carrier in methanogenesis and have four enzymes for CoM biosynthesis. Coenzyme B-Coenzyme M heterodisulfide reductase (Hdr), requiring for the final reaction steps of methanogenic pathway, is divided into two types: cytoplasmic HdrABC in most methanogens and membrane-bound HdrED in Methanosarcina species. In methanotrophs and methyltrophs methane is oxidized to form formaldehyde, which is at the diverging point for further oxidation to CO2 for energy source and assimilation for biosynthesis. There are three pathways that convert formaldehyde to C2 or C3 compounds: serine pathway, ribulose monophosphate pathway, and xylulose monophosphate pathway. The first two pathways are found in prokaryotes and the third is found in yeast. As a special case of methylotrophs, various amines can be used as carbon sources in trimethylamine metabolism.

[Serine biosynthesis, glycerate-3P => serine (module M00020, partly present)]
1) 3-Phospho-D-glycerate => 3-Phosphonooxypyruvate. 3-Phospho-D-glycerate + NAD+ <=> 3-Phosphonooxypyruvate + NADH + H+ (R01513, EC 1.1.1.95). Catalysed by D-3-phosphoglycerate dehydrogenase / 2-oxoglutarate reductase: serA_3 (4412673_02223), serA_1 (4412673_00565), serA_4 (4412673_03530), serA_2 (4412673_01034).
2) 3-Phosphonooxypyruvate => O-Phospho-L-serine. O-Phospho-L-serine + 2-Oxoglutarate <=> 3-Phosphonooxypyruvate + L-Glutamate (R04173, EC 2.6.1.52). Catalysed by phosphoserine aminotransferase: serC (4412673_02224).
3) O-Phospho-L-serine => L-Serine. Reaction R00582. No gene is listed for this step.

[Formaldehyde assimilation, xylulose monophosphate pathway (module M00344, partly present)]
1) Formaldehyde => Glycerone. Reaction R01440. No gene is listed for this step.
2) Glycerone => Glycerone phosphate. Reaction R01011. No gene is listed for this step.
3) Glycerone phosphate <=> D-Fructose 1,6-bisphosphate. D-Fructose 1,6-bisphosphate <=> Glycerone phosphate + D-Glyceraldehyde 3-phosphate (R01068, EC 4.1.2.13). Catalysed by fructose-bisphosphate aldolase, class II: fba (4412673_01875); fructose-bisphosphate aldolase, class I: fbaB (4412673_02479).
4) D-Fructose 1,6-bisphosphate => D-Fructose 6-phosphate. D-Fructose 1,6-bisphosphate + H2O <=> D-Fructose 6-phosphate + Orthophosphate (R00762, EC 3.1.3.11). Catalysed by fructose-1,6-bisphosphatase I: fbp (4412673_01857).

[Further reactions]
* Glycine => L-Serine. 5,10-Methylenetetrahydrofolate + Glycine + H2O <=> Tetrahydrofolate + L-Serine (R00945, EC 2.1.2.1). Catalysed by glycine hydroxymethyltransferase: glyA (4412673_00681).
* 2-Phospho-D-glycerate <=> Phosphoenolpyruvate. 2-Phospho-D-glycerate <=> Phosphoenolpyruvate + H2O (R00658, EC 4.2.1.11). Catalysed by enolase 1/2/3: eno (4412673_01060).
* Phosphoenolpyruvate => Oxaloacetate. Orthophosphate + Oxaloacetate <=> H2O + Phosphoenolpyruvate + CO2 (R00345, EC 4.1.1.31). Catalysed by phosphoenolpyruvate carboxylase: ppc (4412673_03023).
* Oxaloacetate => (S)-Malate. (S)-Malate + NAD+ <=> Oxaloacetate + NADH + H+ (R00342, EC 1.1.1.37). Catalysed by malate dehydrogenase: mdh (4412673_01231).
* Coenzyme M 7-mercaptoheptanoylthreonine-phosphate heterodisulfide => Coenzyme B + Coenzyme M. Coenzyme M 7-mercaptoheptanoylthreonine-phosphate heterodisulfide + Dihydromethanophenazine <=> Coenzyme B + Coenzyme M + Methanophenazine (R04540, EC 1.8.98.1). Catalysed by heterodisulfide reductase subunit D: 4412673_03018.
* Acetate <=> Acetyl-CoA. ATP + Acetate + CoA <=> AMP + Diphosphate + Acetyl-CoA (R00235, EC 6.2.1.1). Catalysed by acetyl-CoA synthetase: acsA (4412673_00563).
* (2R)-3-Sulfolactate => 3-Sulfopyruvate. (2R)-3-Sulfolactate + NAD+ <=> 3-Sulfopyruvate + NADH + H+ (R07136, EC 1.1.1.37). Catalysed by malate dehydrogenase: mdh.
* D-Fructose 6-phosphate => D-Fructose 1,6-bisphosphate. ATP + D-Fructose 6-phosphate <=> ADP + D-Fructose 1,6-bisphosphate (R00756, EC 2.7.1.11). Catalysed by 6-phosphofructokinase 1: pfkA_1 (4412673_00167), pfkA_2 (4412673_02880).
* L-Serine => 5,10-Methylenetetrahydromethanopterin. L-Serine + 5,6,7,8-Tetrahydromethanopterin <=> 5,10-Methylenetetrahydromethanopterin + Glycine + H2O (R09099, EC 2.1.2.1). Catalysed by glycine hydroxymethyltransferase: glyA.
* 2-Phospho-D-glycerate <=> 3-Phospho-D-glycerate (R01518, EC 5.4.2.12). Catalysed by 2,3-bisphosphoglycerate-independent phosphoglycerate mutase: gpmI (4412673_01784).
* Formaldehyde => Formate. Formaldehyde + NAD+ + H2O <=> Formate + NADH + H+ (R00604, EC 1.2.1.46). Catalysed by glutathione-independent formaldehyde dehydrogenase: fdhA (4412673_01405).
* Trimethylamine => Trimethylamine N-oxide. Trimethylamine + NADPH + H+ + Oxygen <=> Trimethylamine N-oxide + NADP+ + H2O (R05623, EC 1.14.13.148). Catalysed by trimethylamine monooxygenase: hapE (4412673_01531).

[Compounds on the reference map, across all species]
CO2; Pyruvate; Acetyl-CoA; Acetate; Oxaloacetate; Glycine; Glyoxylate; Formate; L-Serine; Formaldehyde; Phosphoenolpyruvate; L-Tyrosine; D-Fructose 6-phosphate; Tetrahydrofolate; Glycerone phosphate; D-Glyceraldehyde 3-phosphate; Methanol; 5,10-Methylenetetrahydrofolate; (S)-Malate; Hydroxypyruvate; Glycerone; 3-Phospho-D-glycerate; D-Ribulose 5-phosphate; Methylamine; Acetyl phosphate; D-Xylulose 5-phosphate; CO; D-Glycerate; 2-Oxoadipate; D-Fructose 1,6-bisphosphate; Tyramine; Dimethylamine; Trimethylamine; Sulfoacetaldehyde; 2-Phospho-D-glycerate; Methanofuran; Coenzyme F420; Formylmethanofuran; O-Phospho-L-serine; S-Formylglutathione; N-Methyl-L-glutamate; Reduced coenzyme F420; Trimethylamine N-oxide; 5,6,7,8-Tetrahydromethanopterin; 5-Formyl-5,6,7,8-tetrahydromethanopterin; Methane; 3-Phosphonooxypyruvate; Coenzyme M; 2-(Methylthio)ethanesulfonate; 5,10-Methenyltetrahydromethanopterin; L-Malyl-CoA; 5,10-Methylenetetrahydromethanopterin; 5-Methyl-5,6,7,8-tetrahydromethanopterin; Coenzyme B; 5-Amino-6-(1-D-ribitylamino)uracil; Coenzyme M 7-mercaptoheptanoylthreonine-phosphate heterodisulfide; 3-Sulfopyruvate; D-arabino-Hex-3-ulose 6-phosphate; (2R)-O-Phospho-3-sulfolactate; (2R)-3-Sulfolactate; S-(Hydroxymethyl)glutathione; (R)-(Homo)2-citrate; 2-Oxopimelate; 2-Oxosuberate; 7-Oxoheptanoic acid; 7-Mercaptoheptanoic acid; 7-Mercaptoheptanoylthreonine; (-)-threo-Iso(homo)2-citrate; (R)-(Homo)3-citrate; (-)-threo-Iso(homo)3-citrate; 5-Methyl-H4SPT; Tetrahydrosarcinapterin; Coenzyme F420-3; Coenzyme F420-1; Coenzyme F420-0; 7,8-Didemethyl-8-hydroxy-5-deazariboflavin; (2S)-Lactyl-2-diphospho-5'-guanosine; (2S)-2-Phospholactate; cis-(Homo)2-aconitate; cis-(Homo)3-aconitate; gamma-Glutamyltyramine; (5-Formylfuran-3-yl)methyl phosphate; [5-(Aminomethyl)furan-3-yl]methyl phosphate; [5-(Aminomethyl)furan-3-yl]methyl diphosphate; (4-{4-[2-(gamma-L-Glutamylamino)ethyl]phenoxymethyl}furan-2-yl)methanamine; 5-Amino-5-(4-hydroxybenzyl)-6-(D-ribitylimino)-5,6-dihydrouracil; Dehydro coenzyme F420-0; Enolpyruvoyl-2-diphospho-5'-guanosine

[Related pathways]
* Glycolysis / Gluconeogenesis; Pentose phosphate pathway; Glycine, serine and threonine metabolism; Lysine biosynthesis; Glyoxylate and dicarboxylate metabolism; Other carbon fixation pathways; Riboflavin metabolism; Folate biosynthesis; Nitrogen metabolism; Sulfur metabolism
